Isopentenyl diphosphate biosynthesis via mevalonate pathway in Carpediemonas membranifera

Class: Isoprenoid biosynthesis. Proteins placed by automatic annotation (unreviewed entries).

Other members. Genes: J8273_1243 (A0A8J6E4L4)
